Hormone signaling - Equus caballus (horse)
KEGG pathway ecb04081
Organism: Equus caballus (horse) (Eukaryotes > Animals > Mammals > Perissodactyla)
Genes are placed on KEGG's reference pathway by orthology. The organism may not use every step.
Class: Environmental Information Processing > Signaling molecules and interaction

[Interactions and regulation (reference wiring, genes placed by orthology)]
* TRH activates TRHR/LOC100050529.
* TRHR/LOC100050529 activates GNAQ group (GNAQ, GNA11, GNA14, GNA15, GNB1, GNB2, GNB3, GNB4, GNB5, GNG2, GNG3, GNG4, GNG5, GNG7, GNG8, GNG10, GNG11, GNG14, GNG12, GNG13, GNGT1, GNGT2).
* GNAQ group activates PLCB4 group (PLCB4, PLCB1, PLCB3, PLCB2).
* NPPA activates NPR1 and NPR3.
* NPR1 activates 3',5'-Cyclic GMP.
* 3',5'-Cyclic GMP activates PRKG1/PRKG2.
* NPR3 activates GNAI1 group (GNAI1, GNAI3, GNAI2, GNAO1, GNB1, GNB2, GNB3, GNB4, GNB5, GNG2, GNG3, GNG4, GNG5, GNG7, GNG8, GNG10, GNG11, GNG14, GNG12, GNG13, GNGT1, GNGT2).
* GNAI1 group inhibits ADCY1 group (ADCY1, ADCY2, ADCY3, ADCY4, ADCY5, ADCY6, ADCY7, ADCY8, ADCY9).
* ADCY1 group activates 3',5'-Cyclic AMP.
* 3',5'-Cyclic AMP activates PRKACB/PRKACA.
* Urodilatin activates NPR3 and NPR1.
* GHRH activates GHRHR.
* GHRHR activates GNAS group (GNAS, GNB1, GNB2, GNB3, GNB4, GNB5, GNG2, GNG3, GNG4, GNG5, GNG7, GNG8, GNG10, GNG11, GNG14, GNG12, GNG13, GNGT1, GNGT2, 100050675 [GNAS]).
* GNAS group activates ADCY1 group.
* SST activates SSTR1 group (SSTR1, SSTR2, SSTR3, SSTR4, SSTR5).
* SSTR1 group activates GNAI1 group.
* GNRH1/GNRH2 activates GNRHR/GNRHR2.
* GNRHR/GNRHR2 activates GNAQ group and GNAS group.
* CRH/UCN/UCN3 activates CRHR1/CRHR2.
* CRHR1/CRHR2 activates GNAQ group, GNAI1 group and GNAS group.
* NPPB activates NPR1 and NPR3.
* NPPC activates NPR2 and NPR3.
* NPR2 activates 3',5'-Cyclic GMP.
* L-Noradrenaline/L-Adrenaline activates ADRA1A/ADRA1B/ADRA1D, ADRA2A/ADRA2B/ADRA2C and ADRB1/ADRB2/ADRB3.
* ADRB1/ADRB2/ADRB3 activates GNAS group and GNAI1 group.
* ADRA2A/ADRA2B/ADRA2C activates GNAI1 group.
* ADRA1A/ADRA1B/ADRA1D activates GNAQ group.
* HCRT activates HCRTR1/HCRTR2.
* HCRTR1/HCRTR2 activates GNAQ group and GNAS group.
* PRLHR activates GNAQ group and GNAI1 group.
* AGT activates AGTR1 and AGTR2.
* AGTR2 activates GNAI1 group.
* GNAI1 group activates NOS1.
* AGTR1 activates GNAQ group.
* HAMP inhibits SLC40A1.
* Dopamine activates DRD1/DRD5, DRD2/DRD3/DRD4 and the complex of DRD1 + DRD2.
* DRD2/DRD3/DRD4 activates GNAI1 group.
* DRD1/DRD5 activates GNAS group.
* DRD1 activates GNAQ group.
* DRD1 binds DRD2.
* PMCH activates MCHR1/MCHR2.
* MCHR1/MCHR2 activates GNAQ group and GNAI1 group.
* OXT activates OXTR.
* OXTR activates GNAQ group.
* AVP activates AVPR1A/AVPR1B and AVPR2.
* AVPR2 activates GNAQ group.
* AVPR1A/AVPR1B activates GNAS group.
* IGF1/IGF2 activates IGF1R.
* IGF1R activates IRS1 group (IRS1, IRS2, IRS3, IRS4).
* IRS1 group activates PIK3CD group (PIK3CD, PIK3CB, PIK3CA, PIK3R1, PIK3R3, PIK3R2).
* INS activates INSR.
* INSR activates IRS1 group.
* GCG activates GCGR.
* GCGR activates GNAS group and GNAQ group.
* PENK/PDYN/PNOC activates OPRD1 group (OPRD1, OPRK1, OPRM1, OPRL1).
* OPRD1 group activates GNAQ group and GNAI1 group.
* TSHB/CGA activates TSHR/111772111 [TSHR].
* TSHR/111772111 [TSHR] activates GNAS group and GNAQ group.
* GH1 activates GHR.
* GHR activates JAK2.
* JAK2 activates STAT5A/STAT5B.
* beta-Endorphin activates OPRD1 group.
* IAPP activates CALCR group (CALCR, RAMP1, RAMP2, RAMP3).
* CALCR group activates GNAS group.
* EPO activates EPOR.
* EPOR activates JAK2.
* GHRL activates GHSR.
* GHSR activates GNAS group and GNAQ group.
* FSHB/CGA/100072550 [FSHB] activates FSHR.
* FSHR activates GNAS group.
* 3',5'-Cyclic AMP activates RAPGEF3/RAPGEF4.
* LHB/CGA activates LHCGR.
* LHCGR activates GNAS group and GNAQ group.
* alpha-Melanotropin/beta-Melanotropin/gamma-Melanotropin activates MC1R group (MC1R, MC2R, MC3R, MC4R, MC5R).
* MC1R group activates GNAS group, GNAI1 group and GNAQ group.
* Corticotropin activates MC1R group.
* GAST activates CCKBR.
* CCKBR activates GNAQ group and GNA12 group (GNA12, GNA13, GNB1, GNB2, GNB3, GNB4, GNB5, GNG2, GNG3, GNG4, GNG5, GNG7, GNG8, GNG10, GNG11, GNG14, GNG12, GNG13, GNGT1, GNGT2).
* GNA12 group activates RHOA.
* GUCA2A/GUCA2B activates GUCY2C.
* GUCY2C activates 3',5'-Cyclic GMP.
* CCK activates CCKAR/CCKBR.
* CCKAR/CCKBR activates GNAQ group and GNA12 group.
* GIP activates GIPR.
* GIPR activates GNAS group.
* PRL activates PRLR.
* PRLR activates JAK2.
* JAK2 activates STAT3/STAT5A/STAT5B.
* Triiodothyronine activates THRA/THRB.
* VIP activates VIPR1/VIPR2.
* VIPR1/VIPR2 activates GNAS group, GNAI1 group and GNAQ group.
* Glucagon-like peptide 1 activates GLP1R.
* GLP1R activates GNAS group and GNAQ group.
* CALCA/CALCB/102148927 [CALC] activates CALCR.
* CALCR activates GNAS group, GNAI1 group and GNAQ group.
* Triiodothyronine activates ITGAV/ITGB3.
* ITGAV/ITGB3 activates PLCB4 group and SRC.
* Thyroxine activates ITGAV/ITGB3.
* Calcitonin gene-related peptide 1/Calcitonin gene-related peptide 2 activates CALCR.
* MLN activates MLNR.
* AMH activates AMHR2.
* AMHR2 activates SMAD1/SMAD5/SMAD9.
* AMHR2 binds ACVR1/BMPR1A/BMPR1B.
* SMAD1/SMAD5/SMAD9 activates SMAD4.
* Estradiol-17beta activates ESR1/ESR2 and GPER1.
* GPER1 activates GNAS group.
* ESR1/ESR2 activates SRC.
* SRC activates PIK3CD group.
* PTH activates PTH1R.
* PTH1R activates GNAQ group and GNAS group.
* PTHLH activates PTH1R.
* ADIPOQ activates ADIPOR2/ADIPOR1.
* ADIPOR2/ADIPOR1 activates APPL1.
* APPL1 activates STK11.
* LEP activates LEPR.
* LEPR activates JAK2.
* THPO activates MPL.
* MPL activates JAK2.

[Genes]
* PIK3CD (100051623): phosphatidylinositol 4,5-bisphosphate 3-kinase catalytic subunit delta isoform isoform X1 [K00922; EC 2.7.1.153]
* PIK3CB (100051753): phosphatidylinositol 4,5-bisphosphate 3-kinase catalytic subunit beta isoform [K00922; EC 2.7.1.153]
* PIK3CA (100058141): phosphatidylinositol 4,5-bisphosphate 3-kinase catalytic subunit alpha isoform isoform X1 [K00922; EC 2.7.1.153]
* DIO1 (100050359): type I iodothyronine deiodinase [K01562; EC 1.21.99.4]
* PIK3R1 (100050227): phosphatidylinositol 3-kinase regulatory subunit alpha isoform X3 [K02649]
* PIK3R3 (100052122): phosphatidylinositol 3-kinase regulatory subunit gamma isoform X1 [K02649]
* PIK3R2 (100146348): phosphatidylinositol 3-kinase regulatory subunit beta [K02649]
* ADRA1A (100054461): alpha-1A adrenergic receptor isoform X1 [K04135]
* ADRA1B (100071055): alpha-1B adrenergic receptor [K04136]
* ADRA1D (100066003): alpha-1D adrenergic receptor [K04137]
* ADRA2A (100147119): alpha-2A adrenergic receptor [K04138]
* ADRA2B (100051684): alpha-2B adrenergic receptor [K04139]
* ADRA2C (111772982): alpha-2C adrenergic receptor [K04140]
* ADRB1 (100146832): beta-1 adrenergic receptor [K04141]
* ADRB2 (100060659): beta-2 adrenergic receptor [K04142]
* ADRB3 (100147322): beta-3 adrenergic receptor [K04143]
* DRD1 (100058846): D(1A) dopamine receptor [K04144]
* DRD2 (100062195): D(2) dopamine receptor isoform X1 [K04145]
* DRD3 (100061160): D(3) dopamine receptor isoform X1 [K04146]
* DRD4 (100147552): D(4) dopamine receptor isoform X1 [K04147]
* AGTR1 (100059005): type-1 angiotensin II receptor [K04166]
* AGTR2 (100053878): type-2 angiotensin II receptor [K04167]
* CCKAR (100055506): cholecystokinin receptor type A [K04194]
* CCKBR (100055073): gastrin/cholecystokinin type B receptor [K04195]
* MC1R (100136907): melanocyte-stimulating hormone receptor [K04199]
* MC2R (100057018): adrenocorticotropic hormone receptor [K04200]
* MC3R (100054477): melanocortin receptor 3 [K04201]
* MC4R (100050469): melanocortin receptor 4 [K04202]
* MC5R (106780948): melanocortin receptor 5 [K04203]
* OPRD1 (100070646): delta-type opioid receptor [K04213]
* OPRK1 (100054492): kappa-type opioid receptor isoform X1 [K04214]
* OPRM1 (100060029): mu-type opioid receptor [K04215]
* OPRL1 (100051762): nociceptin receptor isoform X1 [K04216]
* SSTR1 (100060276): somatostatin receptor type 1 [K04217]
* SSTR2 (100052744): somatostatin receptor type 2 [K04218]
* SSTR3 (100069706): somatostatin receptor type 3 [K04219]
* SSTR4 (100049965): LOW QUALITY PROTEIN: somatostatin receptor type 4 [K04220]
* SSTR5 (100067398): somatostatin receptor type 5 [K04221]
* AVPR1A (100056176): vasopressin V1a receptor [K04226]
* AVPR1B (100055260): vasopressin V1b receptor [K04227]
* AVPR2 (100059066): vasopressin V2 receptor isoform X1 [K04228]
* OXTR (106781784): oxytocin receptor [K04229]
* HCRTR1 (100056164): orexin receptor type 1 [K04238]
* HCRTR2 (100056772): orexin receptor type 2 [K04239]
* GPER1 (102148430): G-protein coupled estrogen receptor 1 [K04246]
* FSHR (100052957): follicle-stimulating hormone receptor precursor [K04247]
* LHCGR (100034043): lutropin-choriogonadotropic hormone receptor isoform X1 [K04248]
* TSHR (100052603): thyrotropin receptor [K04249]
* TSHR (111770367): thyrotropin receptor [K04249]
* 111772111: thyrotropin receptor [K04249]
* GNRHR (100033874): gonadotropin-releasing hormone receptor [K04280]
* GNRHR2 (100065736): LOW QUALITY PROTEIN: gonadotropin-releasing hormone II receptor-like [K04280]
* LOC100050529 (100050529): thyrotropin-releasing hormone receptor-like [K04282]
* TRHR (100056618): thyrotropin-releasing hormone receptor [K04282]
* GHSR (100057865): growth hormone secretagogue receptor type 1 [K04284]
* PRLHR (100066425): prolactin-releasing peptide receptor [K04314]
* MCHR1 (100055460): melanin-concentrating hormone receptor 1 [K04320]
* PRKACB (100052828): cAMP-dependent protein kinase catalytic subunit beta isoform X1 [K04345; EC 2.7.11.11]
* PRKACA (100064302): cAMP-dependent protein kinase catalytic subunit alpha isoform X3 [K04345; EC 2.7.11.11]
* GNA12 (100060005): guanine nucleotide-binding protein subunit alpha-12 [K04346]
* GNG14 (100063518): putative guanine nucleotide-binding protein G(I)/G(S)/G(O) subunit gamma-14 [K04347]
* GNG12 (100630574): guanine nucleotide-binding protein G(I)/G(S)/G(O) subunit gamma-12 [K04347]
* RAPGEF4 (100064121): rap guanine nucleotide exchange factor 4 isoform X1 [K04351]
* JAK2 (100051487): tyrosine-protein kinase JAK2 isoform X1 [K04447; EC 2.7.10.2]
* SMAD4 (100033846): mothers against decapentaplegic homolog 4 [K04501]
* RHOA (100053343): transforming protein RhoA [K04513]
* INS (111776000): insulin [K04526]
* INSR (100066248): insulin receptor isoform X1 [K04527; EC 2.7.10.1]
* GNAO1 (100051282): guanine nucleotide-binding protein G(o) subunit alpha isoform X1 [K04534]
* GNB1 (100061395): guanine nucleotide-binding protein G(I)/G(S)/G(T) subunit beta-1 [K04536]
* GNB2 (100067486): guanine nucleotide-binding protein G(I)/G(S)/G(T) subunit beta-2 [K04537]
* GNB4 (100058274): guanine nucleotide-binding protein subunit beta-4 [K04538]
* GNB5 (100146498): guanine nucleotide-binding protein subunit beta-5 [K04539]
* GNG3 (100063795): guanine nucleotide-binding protein G(I)/G(S)/G(O) subunit gamma-3 [K04540]
* GNG4 (100058605): guanine nucleotide-binding protein G(I)/G(S)/G(O) subunit gamma-4 [K04541]
* GNG5 (100064813): guanine nucleotide-binding protein G(I)/G(S)/G(O) subunit gamma-5 [K04542]
* GNG7 (100059736): guanine nucleotide-binding protein G(I)/G(S)/G(O) subunit gamma-7 [K04543]
* GNG8 (106782014): guanine nucleotide-binding protein G(I)/G(S)/G(O) subunit gamma-8 [K04544]
* GNG10 (100630493): guanine nucleotide-binding protein G(I)/G(S)/G(O) subunit gamma-10 [K04545]
* GNG11 (100051499): guanine nucleotide-binding protein G(I)/G(S)/G(O) subunit gamma-11 [K04546]
* GNG13 (100065327): guanine nucleotide-binding protein G(I)/G(S)/G(O) subunit gamma-13 [K04547]
* GNGT1 (100051430): guanine nucleotide-binding protein G(T) subunit gamma-T1 [K04548]
* GNGT2 (100069660): guanine nucleotide-binding protein G(I)/G(S)/G(O) subunit gamma-T2 isoform X2 [K04549]
* CALCR (100061915): calcitonin receptor [K04576]
* CRHR1 (100065598): corticotropin-releasing factor receptor 1 [K04578]
* CRHR2 (100055029): corticotropin-releasing factor receptor 2 isoform X2 [K04579]
* GIPR (100070901): gastric inhibitory polypeptide receptor [K04580]
* GLP1R (100065307): glucagon-like peptide 1 receptor [K04581]
* GCGR (100055316): glucagon receptor isoform X1 [K04583]
* GHRHR (100069933): growth hormone-releasing hormone receptor [K04584]
* PTH1R (100054278): parathyroid hormone/parathyroid hormone-related peptide receptor isoform X1 [K04585]
* VIPR1 (100055146): vasoactive intestinal polypeptide receptor 1 isoform X2 [K04589]
* VIPR2 (100057396): vasoactive intestinal polypeptide receptor 2 isoform X1 [K04590]
* GNAI1 (100055673): guanine nucleotide-binding protein G(i) subunit alpha-1 [K04630]
* GNAI3 (100058238): guanine nucleotide-binding protein G(k) subunit alpha [K04630]
* GNAI2 (100062085): guanine nucleotide-binding protein G(i) subunit alpha-2 [K04630]
* 100050675: neuroendocrine secretory protein 55 [K04632]
* GNAS (100056464): guanine nucleotide-binding protein G(s) subunit alpha isoform X1 [K04632]
* GNAQ (100063136): guanine nucleotide-binding protein G(q) subunit alpha isoform X1 [K04634]
* GNA11 (100067327): guanine nucleotide-binding protein subunit alpha-11 [K04635]
* GNA14 (100063170): guanine nucleotide-binding protein subunit alpha-14 isoform X1 [K04636]
* GNA15 (100068567): guanine nucleotide-binding protein subunit alpha-15 [K04637]
* GNA13 (100062972): guanine nucleotide-binding protein subunit alpha-13 [K04639]
* AMH (102148318): muellerian-inhibiting factor precursor [K04665]
* AMHR2 (100063905): anti-Muellerian hormone type-2 receptor isoform X1 [K04672; EC 2.7.11.30]
* BMPR1A (100064367): bone morphogenetic protein receptor type-1A [K04673; EC 2.7.11.30]
* ACVR1 (100050899): activin receptor type-1 isoform X2 [K04675; EC 2.7.11.30]
* SMAD1 (100033850): mothers against decapentaplegic homolog 1 [K04676]
* STAT3 (100034011): signal transducer and activator of transcription 3 [K04692]
* MCHR2 (100066146): melanin-concentrating hormone receptor 2 [K05054]
* LEPR (100069504): leptin receptor isoform X1 [K05062]
* EPOR (100057022): erythropoietin receptor isoform X1 [K05079]
* GHR (100053020): growth hormone receptor isoform X2 [K05080]
* PRLR (100053793): prolactin receptor [K05081]
* MPL (100066544): thrombopoietin receptor [K05082]
* IGF1R (100055698): insulin-like growth factor 1 receptor [K05087; EC 2.7.10.1]
* CCK (100055193): cholecystokinin [K05226]
* POMC (100071524): pro-opiomelanocortin [K05228]
* PMCH (100053268): pro-MCH [K05229]
* SST (100059610): somatostatin [K05237]
* AVP (100066842): LOW QUALITY PROTEIN: oxytocin-neurophysin 1 [K05242]
* OXT (111767489): oxytocin-neurophysin 1 [K05243]
* HCRT (100066236): orexin [K05246]
* FSHB (100033829): follitropin subunit beta precursor [K05250]
* 100072550: LOW QUALITY PROTEIN: follitropin subunit beta-like [K05250]
* TSHB (100034188): thyrotropin subunit beta precursor [K05251]
* GNRH1 (100630270): progonadoliberin-1 [K05252]
* GNRH2 (102149638): progonadoliberin-2 [K05252]
* TRH (100056248): thyrotropin releasing hormone isoform X1 [K05253]
* GHRL (100058008): appetite-regulating hormone [K05254]
* CRH (100063840): corticoliberin [K05256]
* UCN3 (100057172): urocortin-3 [K05257]
* GIP (100069563): gastric inhibitory polypeptide isoform X1 [K05258]
* GCG (100051551): glucagon isoform X1 [K05259]
* GHRH (111769907): somatoliberin [K05260]
* PTH (100034104): parathyroid hormone precursor [K05261]
* VIP (100060155): VIP peptides [K05264]
* MLN (100033882): promotilin precursor [K05265]
* MLNR (106781886): motilin receptor [K05266]
* LEP (100034042): leptin precursor [K05424]
* EPO (100033849): erythropoietin precursor [K05437]
* GH1 (100034180): somatotropin precursor [K05438]
* PRL (100034034): prolactin precursor [K05439]
* IGF1 (100034198): insulin-like growth factor I precursor [K05459]
* THRA (100054511): thyroid hormone receptor alpha [K05547]
* SRC (100069870): proto-oncogene tyrosine-protein kinase Src isoform X1 [K05704; EC 2.7.10.2]
* DRD5 (100069604): D(1B) dopamine receptor [K05840]
* PLCB4 (100051485): 1-phosphatidylinositol 4,5-bisphosphate phosphodiesterase beta-4 isoform X1 [K05858; EC 3.1.4.11]
* PLCB1 (100051558): 1-phosphatidylinositol 4,5-bisphosphate phosphodiesterase beta-1 isoform X1 [K05858; EC 3.1.4.11]
* PLCB3 (100055407): 1-phosphatidylinositol 4,5-bisphosphate phosphodiesterase beta-3 [K05858; EC 3.1.4.11]
* PLCB2 (100057315): 1-phosphatidylinositol 4,5-bisphosphate phosphodiesterase beta-2 isoform X1 [K05858; EC 3.1.4.11]
* ITGAV (100068706): integrin alpha-V isoform X1 [K06487]
* ITGB3 (100009709): integrin beta-3 precursor [K06493]
* THPO (100059159): thrombopoietin isoform X3 [K06854]
* IRS2 (100146249): insulin receptor substrate 2 isoform X1 [K07187]
* ADIPOQ (100059500): adiponectin [K07296]
* ADIPOR2 (100050051): adiponectin receptor protein 2 [K07297]
* ADIPOR1 (100052436): adiponectin receptor protein 1 [K07297]
* STK11 (100055913): serine/threonine-protein kinase STK11 isoform X3 [K07298; EC 2.7.11.1]
* PRKG1 (100071872): cGMP-dependent protein kinase 1 isoform X1 [K07376; EC 2.7.11.12]
* GNB3 (100052560): guanine nucleotide-binding protein G(I)/G(S)/G(T) subunit beta-3 isoform X2 [K07825]
* GNG2 (100630067): guanine nucleotide-binding protein G(I)/G(S)/G(O) subunit gamma-2 [K07826]
* RAPGEF3 (100050541): rap guanine nucleotide exchange factor 3 isoform X2 [K08014]
* IAPP (100629466): islet amyloid polypeptide [K08039]
* ADCY1 (100065563): adenylate cyclase type 1 [K08041; EC 4.6.1.1]
* ADCY2 (100071337): adenylate cyclase type 2 isoform X1 [K08042; EC 4.6.1.1]
* ADCY3 (100055961): adenylate cyclase type 3 [K08043; EC 4.6.1.1]
* ADCY4 (100054305): adenylate cyclase type 4 isoform X1 [K08044; EC 4.6.1.1]
* ADCY5 (100070498): adenylate cyclase type 5 [K08045; EC 4.6.1.1]
* ADCY6 (100051295): adenylate cyclase type 6 isoform X2 [K08046; EC 4.6.1.1]
* ADCY7 (100058891): adenylate cyclase type 7 isoform X1 [K08047; EC 4.6.1.1]
* ADCY8 (100057796): adenylate cyclase type 8 isoform X1 [K08048; EC 4.6.1.1]
* ADCY9 (100066046): adenylate cyclase type 9 [K08049; EC 4.6.1.1]
* SLC16A10 (100072381): monocarboxylate transporter 10 isoform X2 [K08187]
* SLC16A2 (100059100): monocarboxylate transporter 8 isoform X1 [K08231]
* THRB (100051615): thyroid hormone receptor beta isoform X2 [K08362]
* RAMP1 (100066550): receptor activity-modifying protein 1 [K08447]
* RAMP2 (100630685): receptor activity-modifying protein 2 [K08448]
* RAMP3 (100065542): receptor activity-modifying protein 3 [K08449]
* LHB (100054774): lutropin/choriogonadotropin subunit beta precursor [K08521]
* CGA (100034174): glycoprotein hormones alpha chain precursor [K08522]
* ESR1 (791249): estrogen receptor [K08550]
* ESR2 (100033964): estrogen receptor beta [K08551]
* APPL1 (100058653): DCC-interacting protein 13-alpha isoform X1 [K08733]
* SLCO1C1 (100068120): solute carrier organic anion transporter family member 1C1 isoform X2 [K08747]
* AGT (100065526): angiotensinogen [K09821]
* STAT5A (100052904): signal transducer and activator of transcription 5A isoform X1 [K11223]
* STAT5B (100052954): signal transducer and activator of transcription 5B isoform X3 [K11224]
* GUCY2C (100063810): heat-stable enterotoxin receptor isoform X1 [K12320; EC 4.6.1.2]
* NPR1 (100061959): atrial natriuretic peptide receptor 1 isoform X1 [K12323; EC 4.6.1.2]
* NPR2 (100055416): atrial natriuretic peptide receptor 2 isoform X2 [K12324; EC 4.6.1.2]
* NPR3 (100068418): atrial natriuretic peptide clearance receptor [K12325]
* CALCA (100033906): calcitonin gene-related peptide 1 isoform CALC1 preproprotein [K12332]
* CALCB (100034126): calcitonin gene-related peptide 2 precursor [K12332]
* 102148927: uncharacterized protein LOC102148927 [K12332]
* NPPA (100034201): natriuretic peptides A preproprotein [K12334]
* NPPB (100056123): natriuretic peptides B [K12335]
* NPPC (100057178): C-type natriuretic peptide [K12336]
* NOS1 (100051079): nitric oxide synthase, brain isoform X1 [K13240; EC 1.14.13.39]
* BMPR1B (100053554): bone morphogenetic protein receptor type-1B isoform X1 [K13578; EC 2.7.11.30]
* GAST (100034214): gastrin precursor [K13768]
* IGF2 (100034182): insulin-like growth factor II precursor [K13769]
* SLC40A1 (100069190): solute carrier family 40 member 1 [K14685]
* HEPHL1 (100058293): hephaestin-like protein 1 isoform X1 [K14735; EC 1.16.3.1]
* HEPH (100065379): hephaestin [K14735; EC 1.16.3.1]
* PDYN (100053108): proenkephalin-B [K15840]
* IRS1 (100061987): insulin receptor substrate 1 [K16172]
* SMAD5 (100033851): mothers against decapentaplegic homolog 5 [K16790]
* SMAD9 (100062493): mothers against decapentaplegic homolog 9 isoform X1 [K16791]
* IRS3 (100069009): insulin receptor substrate 3 [K17445]
* IRS4 (100059954): insulin receptor substrate 4 [K17446]
* DIO2 (100052547): type II iodothyronine deiodinase [K17904; EC 1.21.99.4]
* PENK (100067723): proenkephalin-A [K18832]
* PRKG2 (100060358): cGMP-dependent protein kinase 2 [K19477; EC 2.7.11.12]
* PTHLH (100033979): parathyroid hormone-related protein precursor [K22608]
* HAMP (100050728): hepcidin precursor [K23106]
* UCN (100055320): urocortin [K23142]
* GUCA2A (100053741): guanylate cyclase activator 2 [K25556]
* GUCA2B (100067585): guanylate cyclase activator 2 [K25556]
* PNOC (100061049): prepronociceptin isoform X1 [K25696]
